Organism: Lolium perenne
Source: MapMan bin assignment (PLAZA 5.0)

Genes assigned to this bin (3):
- V3.Lp_chr3_0G16790
- V3.Lp_chr4_0G28776
- V3.Lp_chr5_0G15576

MapMan bin: Coenzyme metabolism > iron-sulfur cluster assembly machinery > mitochondrial ISC system > transfer phase > chaperone (HSCA)
Identifier: 7.11.2.2.5
Parent bin: Coenzyme metabolism > iron-sulfur cluster assembly machinery > mitochondrial ISC system > transfer phase
